Organism: Oryza alta
Source: MapMan bin assignment (PLAZA 5.0)

Synthetase (6):
GWHGAZTO002153, GWHGAZTO002386, GWHGAZTO032630, GWHGAZTO054587, GWHGAZTO054794, GWHGAZTO081668

Homocysteine hydrolase (2):
GWHGAZTO011841, GWHGAZTO063881

MapMan bin: Coenzyme metabolism > S-adenosyl methionine (SAM) cycle
Identifier: 7.3
Parent bin: Coenzyme metabolism
Child terms with annotated genes: Coenzyme metabolism > S-adenosyl methionine (SAM) cycle > S-adenosyl methionine synthetase (6); Coenzyme metabolism > S-adenosyl methionine (SAM) cycle > S-adenosyl homocysteine hydrolase (2)
